Coenzyme A biosynthesis in Nostocoides australiense Ben110

Class: Cofactor biosynthesis. Proteins placed by automatic annotation (unreviewed entries).

Sub-pathway: CoA from (R)-pantothenate
Step 1 of 5: pantothenate kinase (EC 2.7.1.33). Genes: coaA (BN11_1190003, W6JTX2)
  (R)-pantothenate + ATP = (R)-4'-phosphopantothenate + ADP + H(+) [RHEA:16373]
Step 3 of 5: phosphopantothenoylcysteine decarboxylase (EC 4.1.1.36); phosphopantothenate--cysteine ligase (CTP) (EC 6.3.2.5). Genes: coaBC (BN11_30026, W6K3N9)
  N-[(R)-4-phosphopantothenoyl]-L-cysteine + H(+) = (R)-4'-phosphopantetheine + CO2 [RHEA:16793]
  (R)-4'-phosphopantothenate + L-cysteine + CTP = N-[(R)-4-phosphopantothenoyl]-L-cysteine + CMP + diphosphate + H(+) [RHEA:19397]
Step 4 of 5: pantetheine-phosphate adenylyltransferase (EC 2.7.7.3). Genes: coaD (BN11_1400009, W6JUJ5)
  (R)-4'-phosphopantetheine + ATP + H(+) = 3'-dephospho-CoA + diphosphate [RHEA:19801]
Step 5 of 5: dephospho-CoA kinase (EC 2.7.1.24). Genes: coaE (BN11_900002, W6K345)
  3'-dephospho-CoA + ATP = ADP + CoA + H(+) [RHEA:18245]
